One subsystem of EMBL GEMs Tolypothrix bouteillei VB521301, a genome-scale metabolic model of Tolypothrix bouteillei VB521301: 100 reactions and 17 genes.
The model file names no subsystems; reactions are grouped by the subsystem or pathway that their identifiers have in BiGG, VMH, KEGG or MetaCyc, so a group may be only a fragment of its pathway.

1. Acyl-(acyl carrier protein):phosphate acyltransferase (C12:0)
   Dodecanoyl-ACP (n-C12:0ACP) + H+ + Phosphate -> Acyl carrier protein + Dodecanoly-phosphate (n-C12:0)  (cytosol)
   Genes: WP_038081208.1

2. Acylphosphatase (C12:0)
   Dodecanoly-phosphate (n-C12:0) + H2O -> Dodecanoate (n-C12:0) + 2 H+ + Phosphate  (cytosol)
   Genes: WP_038073272.1

3. 2-acyl-glycerophospho-ethanolamine acyltransferase (n-C12:0)
   2-Acyl-sn-glycero-3-phosphoethanolamine (n-C12:0) + ATP + Dodecanoate (n-C12:0) -> AMP + Phosphatidylethanolamine (didodecanoyl, n-C12:0) + Diphosphate  (cytosol)
   Genes: WP_050045722.1

4. 2-acyl-glycerophospho-glycerol acyltransferase (n-C12:0)
   2-Acyl-sn-glycero-3-phosphoglycerol (n-C12:0) + ATP + Dodecanoate (n-C12:0) -> AMP + Phosphatidylglycerol (didodecanoyl, n-C12:0) + Diphosphate  (cytosol)
   Genes: WP_050045722.1

5. Acyl-(acyl carrier protein):phosphate acyltransferase (C14:0)
   H+ + Myristoyl-ACP (n-C14:0ACP) + Phosphate -> Acyl carrier protein + Tetradecanoyl-phosphate (n-C14:0)  (cytosol)
   Genes: WP_038081208.1

6. Acylphosphatase (C14:0)
   H2O + Tetradecanoyl-phosphate (n-C14:0) -> 2 H+ + Phosphate + Tetradecanoate (n-C14:0)  (cytosol)
   Genes: WP_038073272.1

7. 2-acyl-glycerophospho-ethanolamine acyltransferase (n-C14:0)
   2-Acyl-sn-glycero-3-phosphoethanolamine (n-C14:0) + ATP + Tetradecanoate (n-C14:0) -> AMP + Phosphatidylethanolamine (ditetradecanoyl, n-C14:0) + Diphosphate  (cytosol)
   Genes: WP_050045722.1

8. Acyl-(acyl carrier protein):phosphate acyltransferase (C14:1)
   H+ + Phosphate + Cis-tetradec-7-enoyl-[acyl-carrier protein] (n-C14:1) -> Acyl carrier protein + Tetradecanoyl-phosphate (n-C14:1)  (cytosol)
   Genes: WP_038081208.1

9. Acylphosphatase (C14:1)
   H2O + Tetradecanoyl-phosphate (n-C14:1) -> 2 H+ + Phosphate + Tetradecenoate (n-C14:1)  (cytosol)
   Genes: WP_038073272.1

10. 2-acyl-glycerophospho-ethanolamine acyltransferase (n-C14:1)
   2-Acyl-sn-glycero-3-phosphoethanolamine (n-C14:1) + ATP + Tetradecenoate (n-C14:1) -> AMP + Phosphatidylethanolamine (ditetradec-7-enoyl, n-C14:1) + Diphosphate  (cytosol)
   Genes: WP_050045722.1

11. 2-acyl-glycerophospho-glycerol acyltransferase (n-C14:1)
   2-Acyl-sn-glycero-3-phosphoglycerol (n-C14:1) + ATP + Tetradecenoate (n-C14:1) -> AMP + Phosphatidylglycerol (ditetradec-7-enoyl, n-C14:1) + Diphosphate  (cytosol)
   Genes: WP_050045722.1

12. Acyl-(acyl carrier protein):phosphate acyltransferase (C16:0)
   H+ + Palmitoyl-ACP (n-C16:0ACP) + Phosphate -> Acyl carrier protein + Hexadecanoyl-phosphate (n-C16:0)  (cytosol)
   Genes: WP_038081208.1

13. Acylphosphatase (C16:0)
   H2O + Hexadecanoyl-phosphate (n-C16:0) -> 2 H+ + Hexadecanoate (n-C16:0) + Phosphate  (cytosol)
   Genes: WP_038073272.1

14. 2-acyl-glycerophospho-ethanolamine acyltransferase (n-C16:0), EC 2.3.1.40
   2-Acyl-sn-glycero-3-phosphoethanolamine (n-C16:0) + ATP + Hexadecanoate (n-C16:0) -> AMP + Phosphatidylethanolamine (dihexadecanoyl, n-C16:0) + Diphosphate  (cytosol)
   Genes: WP_050045722.1

15. 2-acyl-glycerophospho-glycerol acyltransferase (n-C16:0)
   2-Acyl-sn-glycero-3-phosphoglycerol (n-C16:0) + ATP + Hexadecanoate (n-C16:0) -> AMP + Phosphatidylglycerol (dihexadecanoyl, n-C16:0) + Diphosphate  (cytosol)
   Genes: WP_050045722.1

16. Acyl-(acyl carrier protein):phosphate acyltransferase (C16:1)
   H+ + Cis-hexadec-9-enoyl-[acyl-carrier protein] (n-C16:1) + Phosphate -> Acyl carrier protein + Hexadecanoyl-phosphate (n-C16:1)  (cytosol)
   Genes: WP_038081208.1

17. Acylphosphatase (C16:1)
   H2O + Hexadecanoyl-phosphate (n-C16:1) -> 2 H+ + Hexadecenoate (n-C16:1) + Phosphate  (cytosol)
   Genes: WP_038073272.1

18. 2-acyl-glycerophospho-ethanolamine acyltransferase (n-C16:1)
   2-Acyl-sn-glycero-3-phosphoethanolamine (n-C16:1) + ATP + Hexadecenoate (n-C16:1) -> AMP + Phosphatidylethanolamine (dihexadec-9enoyl, n-C16:1) + Diphosphate  (cytosol)
   Genes: WP_050045722.1

19. 2-acyl-glycerophospho-glycerol acyltransferase (n-C16:1)
   2-Acyl-sn-glycero-3-phosphoglycerol (n-C16:1) + ATP + Hexadecenoate (n-C16:1) -> AMP + Phosphatidylglycerol (dihexadec-9-enoyl, n-C16:1) + Diphosphate  (cytosol)
   Genes: WP_050045722.1

20. Acyl-(acyl carrier protein):phosphate acyltransferase (C18:0)
   H+ + Octadecanoyl-ACP (n-C18:0ACP) + Phosphate -> Acyl carrier protein + Octadecanoyl-phosphate (n-C18:0)  (cytosol)
   Genes: WP_038081208.1

21. Acylphosphatase (C18:0)
   H2O + Octadecanoyl-phosphate (n-C18:0) -> 2 H+ + Octadecanoate (n-C18:0) + Phosphate  (cytosol)
   Genes: WP_038073272.1

22. 2-acyl-glycerophospho-ethanolamine acyltransferase (n-C18:0), EC 2.3.1.40
   2-Acyl-sn-glycero-3-phosphoethanolamine (n-C18:0) + ATP + Octadecanoate (n-C18:0) -> AMP + Phosphatidylethanolamine (dioctadecanoyl, n-C18:0) + Diphosphate  (cytosol)
   Genes: WP_050045722.1

23. 2-acyl-glycerophospho-glycerol acyltransferase (n-C18:0)
   2-Acyl-sn-glycero-3-phosphoglycerol (n-C18:0) + ATP + Octadecanoate (n-C18:0) -> AMP + Phosphatidylglycerol (dioctadecanoyl, n-C18:0) + Diphosphate  (cytosol)
   Genes: WP_050045722.1

24. Acyl-(acyl carrier protein):phosphate acyltransferase (C18:1)
   H+ + Cis-octadec-11-enoyl-[acyl-carrier protein] (n-C18:1) + Phosphate -> Acyl carrier protein + Octadecanoyl-phosphate (n-C18:1)  (cytosol)
   Genes: WP_038081208.1

25. Acylphosphatase (C18:1)
   H2O + Octadecanoyl-phosphate (n-C18:1) -> 2 H+ + Octadecenoate (n-C18:1) + Phosphate  (cytosol)
   Genes: WP_038073272.1

26. 2-acyl-glycerophospho-ethanolamine acyltransferase (n-C18:1)
   2-Acyl-sn-glycero-3-phosphoethanolamine (n-C18:1) + ATP + Octadecenoate (n-C18:1) -> AMP + Phosphatidylethanolamine (dioctadec-11-enoyl, n-C18:1) + Diphosphate  (cytosol)
   Genes: WP_050045722.1

27. 2-acyl-glycerophospho-glycerol acyltransferase (n-C18:1)
   2-Acyl-sn-glycero-3-phosphoglycerol (n-C18:1) + ATP + Octadecenoate (n-C18:1) -> AMP + Phosphatidylglycerol (dioctadec-11-enoyl, n-C18:1) + Diphosphate  (cytosol)
   Genes: WP_050045722.1

28. Diacylglycerol kinase (n-C14:0)
   1,2-Diacyl-sn-glycerol (ditetradecanoyl, n-C14:0) + ATP -> ADP + H+ + 1,2-ditetradecanoyl-sn-glycerol 3-phosphate  (cytosol)
   Genes: WP_038095038.1

29. CDP-diacylglycerol synthetase (n-C14:0), EC 2.7.7.41
   CTP + H+ + 1,2-ditetradecanoyl-sn-glycerol 3-phosphate -> CDP-1,2-ditetradecanoylglycerol + Diphosphate  (cytosol)
   Genes: WP_050046820.1

30. Phosphatidylglycerol synthase (n-C14:0)
   CDP-1,2-ditetradecanoylglycerol + Glycerol 3-phosphate -> CMP + H+ + Phosphatidylglycerophosphate (ditetradecanoyl, n-C14:0)  (cytosol)

31. Phosphatidylglycerol phosphate phosphatase (n-C14:0)
   H2O + Phosphatidylglycerophosphate (ditetradecanoyl, n-C14:0) -> Phosphatidylglycerol (ditetradecanoyl, n-C14:0) + Phosphate  (cytosol)

32. Diacylglycerol kinase (n-C16:0), EC 2.7.1.107
   1,2-Diacyl-sn-glycerol (dihexadecanoyl, n-C16:0) + ATP -> ADP + H+ + 1,2-dihexadecanoyl-sn-glycerol 3-phosphate  (cytosol)
   Genes: WP_038095038.1

33. CDP-diacylglycerol synthetase (n-C16:0), EC 2.7.7.41
   CTP + H+ + 1,2-dihexadecanoyl-sn-glycerol 3-phosphate -> CDP-1,2-dihexadecanoylglycerol + Diphosphate  (cytosol)
   Genes: WP_050046738.1 or WP_050046820.1

34. Phosphatidylglycerol synthase (n-C16:0), EC 2.7.8.5
   CDP-1,2-dihexadecanoylglycerol + Glycerol 3-phosphate -> CMP + H+ + Phosphatidylglycerophosphate (dihexadecanoyl, n-C16:0)  (cytosol)
   Genes: WP_038078584.1

35. Phosphatidylserine syntase (n-C16:0), EC 2.7.8.8
   CDP-1,2-dihexadecanoylglycerol + L-Serine -> CMP + H+ + Phosphatidylserine (dihexadecanoyl, n-C16:0)  (cytosol)

36. Phosphatidylserine decarboxylase (n-C16:0), EC 4.1.1.65
   H+ + Phosphatidylserine (dihexadecanoyl, n-C16:0) -> CO2 + Phosphatidylethanolamine (dihexadecanoyl, n-C16:0)  (cytosol)

37. Diacylglycerol kinase (n-C16:1)
   1,2-Diacyl-sn-glycerol (dihexadec-9-enoyl, n-C16:1) + ATP -> ADP + H+ + 1,2-dihexadec-9-enoyl-sn-glycerol 3-phosphate  (cytosol)
   Genes: WP_038095038.1

38. CDP-diacylglycerol synthetase (n-C16:1), EC 2.7.7.41
   CTP + H+ + 1,2-dihexadec-9-enoyl-sn-glycerol 3-phosphate -> CDP-1,2-dihexadec-9-enoylglycerol + Diphosphate  (cytosol)
   Genes: WP_050046738.1 or WP_050046820.1

39. Phosphatidylglycerol synthase (n-C16:1), EC 2.7.8.5
   CDP-1,2-dihexadec-9-enoylglycerol + Glycerol 3-phosphate -> CMP + H+ + Phosphatidylglycerophosphate (dihexadec-9-enoyl, n-C16:1)  (cytosol)
   Genes: WP_038078584.1

40. Diacylglycerol kinase (n-C18:0)
   1,2-Diacyl-sn-glycerol (dioctadecanoyl, n-C18:0) + ATP -> ADP + H+ + 1,2-dioctadecanoyl-sn-glycerol 3-phosphate  (cytosol)
   Genes: WP_038095038.1

41. CDP-diacylglycerol synthetase (n-C18:0), EC 2.7.7.41
   CTP + H+ + 1,2-dioctadecanoyl-sn-glycerol 3-phosphate -> CDP-1,2-dioctadecanoylglycerol + Diphosphate  (cytosol)
   Genes: WP_050046738.1 or WP_050046820.1

42. Phosphatidylglycerol synthase (n-C18:0), EC 2.7.8.5
   CDP-1,2-dioctadecanoylglycerol + Glycerol 3-phosphate -> CMP + H+ + Phosphatidylglycerophosphate (dioctadecanoyl, n-C18:0)  (cytosol)
   Genes: WP_038078584.1

43. Phosphatidylserine syntase (n-C18:0), EC 2.7.8.8
   CDP-1,2-dioctadecanoylglycerol + L-Serine -> CMP + H+ + Phosphatidylserine (dioctadecanoyl, n-C18:0)  (cytosol)

44. Phosphatidylserine decarboxylase (n-C18:0), EC 4.1.1.65
   H+ + Phosphatidylserine (dioctadecanoyl, n-C18:0) -> CO2 + Phosphatidylethanolamine (dioctadecanoyl, n-C18:0)  (cytosol)

45. Diacylglycerol kinase (n-C18:1)
   1,2-Diacyl-sn-glycerol (dioctadec-11-enoyl, n-C18:1) + ATP -> ADP + H+ + 1,2-dioctadec-11-enoyl-sn-glycerol 3-phosphate  (cytosol)
   Genes: WP_038095038.1

46. CDP-diacylglycerol synthetase (n-C18:1), EC 2.7.7.41
   CTP + H+ + 1,2-dioctadec-11-enoyl-sn-glycerol 3-phosphate -> CDP-1,2-dioctadec-11-enoylglycerol + Diphosphate  (cytosol)
   Genes: WP_050046738.1 or WP_050046820.1

47. Phosphatidylglycerol synthase (n-C18:1), EC 2.7.8.5
   CDP-1,2-dioctadec-11-enoylglycerol + Glycerol 3-phosphate -> CMP + H+ + Phosphatidylglycerophosphate (dioctadec-11-enoyl, n-C18:1)  (cytosol)
   Genes: WP_038078584.1

48. Lysophospholipase L2 (2-acylglycerophosphoethanolamine, n-C16:0), EC 3.1.1.5
   2-Acyl-sn-glycero-3-phosphoethanolamine (n-C16:0) + H2O -> Sn-Glycero-3-phosphoethanolamine + H+ + Hexadecanoate (n-C16:0)  (cytosol)
   Genes: WP_038088350.1

49. Glycerophosphodiester phosphodiesterase (Glycerophosphoethanolamine), EC 3.1.4.46
   Sn-Glycero-3-phosphoethanolamine + H2O -> Ethanolamine + Glycerol 3-phosphate + H+  (cytosol)
   Genes: WP_038084786.1

50. Glycerol-3-phosphate acyltransferase (C12:0), EC 2.3.1.15
   Dodecanoyl-ACP (n-C12:0ACP) + Glycerol 3-phosphate -> 1-dodecanoyl-sn-glycerol 3-phosphate + Acyl carrier protein  (cytosol)
   Genes: WP_038081208.1

51. 1-tetradecanoyl-sn-glycerol 3-phosphate O-acyltransferase (n-C12:0), EC 2.3.1.51
   1-dodecanoyl-sn-glycerol 3-phosphate + Dodecanoyl-ACP (n-C12:0ACP) -> Acyl carrier protein + 1,2-didodecanoyl-sn-glycerol 3-phosphate  (cytosol)
   Genes: WP_038084488.1

52. CDP-diacylglycerol synthetase (n-C12:0), EC 2.7.7.41
   CTP + H+ + 1,2-didodecanoyl-sn-glycerol 3-phosphate -> CDP-1,2-didodecanoylglycerol + Diphosphate  (cytosol)
   Genes: WP_050046820.1

53. CDP-Diacylglycerol pyrophostatase (n-C12:0), EC 3.6.1.26
   CDP-1,2-didodecanoylglycerol + H2O -> CMP + 2 H+ + 1,2-didodecanoyl-sn-glycerol 3-phosphate  (cytosol)

54. Phosphatidate phosphatase (n-C12:0)
   H2O + 1,2-didodecanoyl-sn-glycerol 3-phosphate -> 1,2-Diacyl-sn-glycerol (didodecanoyl, n-C12:0) + Phosphate  (cytosol)

55. Diacylglycerol kinase (n-C12:0)
   1,2-Diacyl-sn-glycerol (didodecanoyl, n-C12:0) + ATP -> ADP + H+ + 1,2-didodecanoyl-sn-glycerol 3-phosphate  (cytosol)
   Genes: WP_038095038.1

56. Glycerol-3-phosphate acyltransferase (C14:0), EC 2.3.1.15
   Glycerol 3-phosphate + Myristoyl-ACP (n-C14:0ACP) -> 1-tetradecanoyl-sn-glycerol 3-phosphate + Acyl carrier protein  (cytosol)
   Genes: WP_038081208.1

57. 1-tetradecanoyl-sn-glycerol 3-phosphate O-acyltransferase (n-C14:0), EC 2.3.1.51
   1-tetradecanoyl-sn-glycerol 3-phosphate + Myristoyl-ACP (n-C14:0ACP) -> Acyl carrier protein + 1,2-ditetradecanoyl-sn-glycerol 3-phosphate  (cytosol)
   Genes: WP_038084488.1

58. Glycerol-3-phosphate acyltransferase (C16:0), EC 2.3.1.15
   Glycerol 3-phosphate + Palmitoyl-ACP (n-C16:0ACP) -> 1-hexadecanoyl-sn-glycerol 3-phosphate + Acyl carrier protein  (cytosol)
   Genes: WP_038081208.1 or WP_038089764.1 or WP_050045150.1

59. 1-hexadecanoyl-sn-glycerol 3-phosphate O-acyltransferase (n-C16:0), EC 2.3.1.51
   1-hexadecanoyl-sn-glycerol 3-phosphate + Palmitoyl-ACP (n-C16:0ACP) -> Acyl carrier protein + 1,2-dihexadecanoyl-sn-glycerol 3-phosphate  (cytosol)
   Genes: WP_038079299.1 or WP_038084488.1 or WP_050046825.1

60. Glycerol-3-phosphate acyltransferase (C16:1), EC 2.3.1.15
   Glycerol 3-phosphate + Cis-hexadec-9-enoyl-[acyl-carrier protein] (n-C16:1) -> 1-hexadec-9-enoyl-sn-glycerol 3-phosphate + Acyl carrier protein  (cytosol)
   Genes: WP_038081208.1 or WP_038089764.1 or WP_050045150.1

61. 1-hexadec-7-enoyl-sn-glycerol 3-phosphate O-acyltransferase (n-C16:1), EC 2.3.1.51
   1-hexadec-9-enoyl-sn-glycerol 3-phosphate + Cis-hexadec-9-enoyl-[acyl-carrier protein] (n-C16:1) -> Acyl carrier protein + 1,2-dihexadec-9-enoyl-sn-glycerol 3-phosphate  (cytosol)
   Genes: WP_038084488.1 or WP_050046825.1

62. Glycerol-3-phosphate acyltransferase (C18:0), EC 2.3.1.15
   Glycerol 3-phosphate + Octadecanoyl-ACP (n-C18:0ACP) -> 1-octadecanoyl-sn-glycerol 3-phosphate + Acyl carrier protein  (cytosol)
   Genes: WP_038081208.1 or WP_038089764.1 or WP_050045150.1

63. 1-octadecanoyl-sn-glycerol 3-phosphate O-acyltransferase (n-C18:0), EC 2.3.1.51
   1-octadecanoyl-sn-glycerol 3-phosphate + Octadecanoyl-ACP (n-C18:0ACP) -> Acyl carrier protein + 1,2-dioctadecanoyl-sn-glycerol 3-phosphate  (cytosol)
   Genes: WP_038084488.1 or WP_050046825.1

64. Glycerol-3-phosphate acyltransferase (C18:1), EC 2.3.1.15
   Glycerol 3-phosphate + Cis-octadec-11-enoyl-[acyl-carrier protein] (n-C18:1) -> 1-octadec-11-enoyl-sn-glycerol 3-phosphate + Acyl carrier protein  (cytosol)
   Genes: WP_038081208.1 or WP_038089764.1 or WP_050045150.1

65. 1-octadec-7-enoyl-sn-glycerol 3-phosphate O-acyltransferase (n-C18:1), EC 2.3.1.51
   1-octadec-11-enoyl-sn-glycerol 3-phosphate + Cis-octadec-11-enoyl-[acyl-carrier protein] (n-C18:1) -> Acyl carrier protein + 1,2-dioctadec-11-enoyl-sn-glycerol 3-phosphate  (cytosol)
   Genes: WP_038084488.1 or WP_050046825.1

66. Glycerol-3-phosphate dehydrogenase (NAD), EC 1.1.1.94
   Glycerol 3-phosphate + NAD+ <-> Dihydroxyacetone phosphate + H+ + NADH  (cytosol)
   Genes: WP_038089285.1 or WP_050045077.1

67. Lysophospholipase L2 (2-acylglycerophosphoethanolamine, n-C18:0), EC 3.1.1.5
   2-Acyl-sn-glycero-3-phosphoethanolamine (n-C18:0) + H2O -> Sn-Glycero-3-phosphoethanolamine + H+ + Octadecanoate (n-C18:0)  (cytosol)
   Genes: WP_038088350.1

68. Lysophospholipase L2 (2-acylglycerophosphoglycerol, n-C16:1)
   2-Acyl-sn-glycero-3-phosphoglycerol (n-C16:1) + H2O -> Glycerophosphoglycerol + H+ + Hexadecenoate (n-C16:1)  (cytosol)

69. Glycerophosphodiester phosphodiesterase (Glycerophosphoglycerol), EC 3.1.4.46
   Glycerophosphoglycerol + H2O -> Glycerol + Glycerol 3-phosphate + H+  (cytosol)

70. Lysophospholipase L2 (2-acylglycerophosphoglycerol, n-C18:1)
   2-Acyl-sn-glycero-3-phosphoglycerol (n-C18:1) + H2O -> Glycerophosphoglycerol + H+ + Octadecenoate (n-C18:1)  (cytosol)

71. Phosphatidate phosphatase (periplasmic, n-C14:0)
   H2O + 1,2-ditetradecanoyl-sn-glycerol 3-phosphate -> 1,2-Diacyl-sn-glycerol (ditetradecanoyl, n-C14:0) + Phosphate  (periplasm)

72. Phosphatidate phosphatase (periplasmic, n-C16:1)
   H2O + 1,2-dihexadec-9-enoyl-sn-glycerol 3-phosphate -> 1,2-Diacyl-sn-glycerol (dihexadec-9-enoyl, n-C16:1) + Phosphate  (periplasm)

73. Phosphatidate phosphatase (periplasmic, n-C18:1)
   H2O + 1,2-dioctadec-11-enoyl-sn-glycerol 3-phosphate -> 1,2-Diacyl-sn-glycerol (dioctadec-11-enoyl, n-C18:1) + Phosphate  (periplasm)

74. Phosphatidylglycerol phosphate phosphatase (periplasm, n-C16:0), EC 3.1.3.27
   H2O + Phosphatidylglycerophosphate (dihexadecanoyl, n-C16:0) -> Phosphatidylglycerol (dihexadecanoyl, n-C16:0) + Phosphate  (periplasm)

75. Cardiolipin synthase (periplasmic, n-C16:0)
   2 Phosphatidylglycerol (dihexadecanoyl, n-C16:0) <-> Cardiolipin (tetrahexadecanoyl, n-C16:0) + Glycerol  (periplasm)
   Genes: WP_050046042.1

76. Cardiolipin hydrolase (periplasm, n-C16:0)
   Cardiolipin (tetrahexadecanoyl, n-C16:0) + H2O -> H+ + 1,2-dihexadecanoyl-sn-glycerol 3-phosphate + Phosphatidylglycerol (dihexadecanoyl, n-C16:0)  (periplasm)

77. Phosphatidate phosphatase (periplasmic, n-C16:0), EC 3.1.3.4
   H2O + 1,2-dihexadecanoyl-sn-glycerol 3-phosphate -> 1,2-Diacyl-sn-glycerol (dihexadecanoyl, n-C16:0) + Phosphate  (periplasm)

78. Phospholipase A1 (phosphatidylglycerol, n-C16:0) (periplasm)
   H2O + Phosphatidylglycerol (dihexadecanoyl, n-C16:0) -> 2-Acyl-sn-glycero-3-phosphoglycerol (n-C16:0) + H+ + Hexadecanoate (n-C16:0)  (periplasm)

79. Cardiolipin synthase (periplasmic, n-C18:0)
   2 Phosphatidylglycerol (dioctadecanoyl, n-C18:0) <-> Cardiolipin (tetraoctadecanoyl, n-C18:0) + Glycerol  (periplasm)
   Genes: WP_050046042.1

80. Cardiolipin hydrolase (periplasm, n-C18:0)
   Cardiolipin (tetraoctadecanoyl, n-C18:0) + H2O -> H+ + 1,2-dioctadecanoyl-sn-glycerol 3-phosphate + Phosphatidylglycerol (dioctadecanoyl, n-C18:0)  (periplasm)

81. Phosphatidate phosphatase (periplasmic, n-C18:0)
   H2O + 1,2-dioctadecanoyl-sn-glycerol 3-phosphate -> 1,2-Diacyl-sn-glycerol (dioctadecanoyl, n-C18:0) + Phosphate  (periplasm)

82. Phospholipase A1 (phosphatidylglycerol, n-C18:0) (periplasm)
   H2O + Phosphatidylglycerol (dioctadecanoyl, n-C18:0) -> 2-Acyl-sn-glycero-3-phosphoglycerol (n-C18:0) + H+ + Octadecanoate (n-C18:0)  (periplasm)

83. Phosphatidylglycerol phosphate phosphatase (periplasm, n-C16:1), EC 3.1.3.27
   H2O + Phosphatidylglycerophosphate (dihexadec-9-enoyl, n-C16:1) -> Phosphatidylglycerol (dihexadec-9-enoyl, n-C16:1) + Phosphate  (periplasm)

84. Phospholipase A1 (phosphatidylglycerol, n-C16:1) (periplasm)
   H2O + Phosphatidylglycerol (dihexadec-9-enoyl, n-C16:1) -> 2-Acyl-sn-glycero-3-phosphoglycerol (n-C16:1) + H+ + Hexadecenoate (n-C16:1)  (periplasm)

85. Phosphatidylglycerol phosphate phosphatase (periplasm, n-C18:0), EC 3.1.3.27
   H2O + Phosphatidylglycerophosphate (dioctadecanoyl, n-C18:0) -> Phosphatidylglycerol (dioctadecanoyl, n-C18:0) + Phosphate  (periplasm)

86. Phosphatidylglycerol phosphate phosphatase (periplasm, n-C18:1), EC 3.1.3.27
   H2O + Phosphatidylglycerophosphate (dioctadec-11-enoyl, n-C18:1) -> Phosphatidylglycerol (dioctadec-11-enoyl, n-C18:1) + Phosphate  (periplasm)

87. Phospholipase A1 (phosphatidylglycerol, n-C18:1) (periplasm)
   H2O + Phosphatidylglycerol (dioctadec-11-enoyl, n-C18:1) -> 2-Acyl-sn-glycero-3-phosphoglycerol (n-C18:1) + H+ + Octadecenoate (n-C18:1)  (periplasm)

88. Phospholipase A1 (phosphatidylethanolamine, n-C12:0) (periplasm)
   H2O + Phosphatidylethanolamine (didodecanoyl, n-C12:0) -> 2-Acyl-sn-glycero-3-phosphoethanolamine (n-C12:0) + Dodecanoate (n-C12:0) + H+  (periplasm)

89. Phospholipase A1 (phosphatidylethanolamine, n-C14:0) (periplasm)
   H2O + Phosphatidylethanolamine (ditetradecanoyl, n-C14:0) -> 2-Acyl-sn-glycero-3-phosphoethanolamine (n-C14:0) + H+ + Tetradecanoate (n-C14:0)  (periplasm)

90. Phospholipase A1 (phosphatidylethanolamine, n-C14:1) (periplasm)
   H2O + Phosphatidylethanolamine (ditetradec-7-enoyl, n-C14:1) -> 2-Acyl-sn-glycero-3-phosphoethanolamine (n-C14:1) + H+ + Tetradecenoate (n-C14:1)  (periplasm)

91. Phospholipase A1 (phosphatidylethanolamine, n-C16:0) (periplasm), EC 3.1.1.32
   H2O + Phosphatidylethanolamine (dihexadecanoyl, n-C16:0) -> 2-Acyl-sn-glycero-3-phosphoethanolamine (n-C16:0) + H+ + Hexadecanoate (n-C16:0)  (periplasm)

92. Phospholipase A1 (phosphatidylethanolamine, n-C16:1) (periplasm)
   H2O + Phosphatidylethanolamine (dihexadec-9enoyl, n-C16:1) -> 2-Acyl-sn-glycero-3-phosphoethanolamine (n-C16:1) + H+ + Hexadecenoate (n-C16:1)  (periplasm)

93. Phospholipase A1 (phosphatidylethanolamine, n-C18:0) (periplasm), EC 3.1.1.32
   H2O + Phosphatidylethanolamine (dioctadecanoyl, n-C18:0) -> 2-Acyl-sn-glycero-3-phosphoethanolamine (n-C18:0) + H+ + Octadecanoate (n-C18:0)  (periplasm)

94. Phospholipase A1 (phosphatidylethanolamine, n-C18:1) (periplasm)
   H2O + Phosphatidylethanolamine (dioctadec-11-enoyl, n-C18:1) -> 2-Acyl-sn-glycero-3-phosphoethanolamine (n-C18:1) + H+ + Octadecenoate (n-C18:1)  (periplasm)

95. Phospholipase A1 (phosphatidylglycerol, n-C12:0) (periplasm)
   H2O + Phosphatidylglycerol (didodecanoyl, n-C12:0) -> 2-Acyl-sn-glycero-3-phosphoglycerol (n-C12:0) + Dodecanoate (n-C12:0) + H+  (periplasm)

96. Phospholipase A1 (phosphatidylglycerol, n-C14:1) (periplasm)
   H2O + Phosphatidylglycerol (ditetradec-7-enoyl, n-C14:1) -> 2-Acyl-sn-glycero-3-phosphoglycerol (n-C14:1) + H+ + Tetradecenoate (n-C14:1)  (periplasm)

97. Phospholipase A2 (phosphatidate, n-C12:0) (periplasm), EC 3.1.1.4
   H2O + 1,2-didodecanoyl-sn-glycerol 3-phosphate -> 1-dodecanoyl-sn-glycerol 3-phosphate + Dodecanoate (n-C12:0) + H+  (periplasm)

98. Lysophospholipase L1 (2-acylglycerophosphotidate, n-C12:0) (periplasm), EC 3.1.1.5
   1-dodecanoyl-sn-glycerol 3-phosphate + H2O -> Dodecanoate (n-C12:0) + Glycerol 3-phosphate + H+  (periplasm)

99. Phospholipase A2 (phosphatidylglycerol, n-C14:0) (periplasm)
   H2O + Phosphatidylglycerol (ditetradecanoyl, n-C14:0) -> 1-Acyl-sn-glycero-3-phosphoglycerol (n-C14:0) + H+ + Tetradecanoate (n-C14:0)  (periplasm)

100. Lysophospholipase L1 (2-acylglycerophosphoglycerol, n-C14:0) (periplasm)
   1-Acyl-sn-glycero-3-phosphoglycerol (n-C14:0) + H2O -> Glycerophosphoglycerol + H+ + Tetradecanoate (n-C14:0)  (periplasm)

Subsystem: Glycerophospholipid metabolism